MapMan bin: RNA processing > pre-mRNA splicing > U2-type-intron-specific major spliceosome > U1 small nuclear ribonucleoprotein particle (snRNP)
Species: Calamus simplicifolius
Database: MapMan bin assignment (PLAZA 5.0)
Identifier: 16.2.1.1
Parent bin: RNA processing > pre-mRNA splicing > U2-type-intron-specific major spliceosome
Child terms with annotated genes: RNA processing > pre-mRNA splicing > U2-type-intron-specific major spliceosome > U1 small nuclear ribonucleoprotein particle (snRNP) > protein factor (U1-70K) (2); RNA processing > pre-mRNA splicing > U2-type-intron-specific major spliceosome > U1 small nuclear ribonucleoprotein particle (snRNP) > protein factor (U1A) (1); RNA processing > pre-mRNA splicing > U2-type-intron-specific major spliceosome > U1 small nuclear ribonucleoprotein particle (snRNP) > protein factor (U1C) (1); RNA processing > pre-mRNA splicing > U2-type-intron-specific major spliceosome > U1 small nuclear ribonucleoprotein particle (snRNP) > pre-mRNA splicing regulator (DDX5) (3); RNA processing > pre-mRNA splicing > U2-type-intron-specific major spliceosome > U1 small nuclear ribonucleoprotein particle (snRNP) > accessory protein activities (14)

RNA processing > pre-mRNA splicing > U2-type-intron-specific major spliceosome > U1 small nuclear ribonucleoprotein particle (snRNP) > protein factor (U1-70K) (2):
CALSI_Maker00017625, CALSI_Maker00037952

RNA processing > pre-mRNA splicing > U2-type-intron-specific major spliceosome > U1 small nuclear ribonucleoprotein particle (snRNP) > protein factor (U1A) (1):
CALSI_Maker00010422

RNA processing > pre-mRNA splicing > U2-type-intron-specific major spliceosome > U1 small nuclear ribonucleoprotein particle (snRNP) > protein factor (U1C) (1):
CALSI_Maker00004520

RNA processing > pre-mRNA splicing > U2-type-intron-specific major spliceosome > U1 small nuclear ribonucleoprotein particle (snRNP) > pre-mRNA splicing regulator (DDX5) (3):
CALSI_Maker00033089, CALSI_Maker00012446, CALSI_Maker00012684

RNA processing > pre-mRNA splicing > U2-type-intron-specific major spliceosome > U1 small nuclear ribonucleoprotein particle (snRNP) > accessory protein activities (14):
CALSI_Maker00045964 CALSI_Maker00022885 CALSI_Maker00021841 CALSI_Maker00001898 CALSI_Maker00006659 CALSI_Maker00029161 CALSI_Maker00000445 CALSI_Maker00022883 CALSI_Maker00041314 CALSI_Maker00034828 CALSI_Maker00042493 CALSI_Maker00040786 CALSI_Maker00001903 CALSI_Maker00049252
